Organism: Tarenaya hassleriana
Source: MapMan bin assignment (PLAZA 5.0)

Component SCD1 (1):
THA.LOC104820400

Component SCD2 (6):
THA.LOC104825466, THA.LOC104802815, THA.LOC104818662, THA.LOC104818173, THA.LOC104821536, THA.LOC104808047

MapMan bin: Vesicle trafficking > exocytic trafficking > exocytosis regulation > Exocyst-associated SCD complex
Identifier: 22.5.2.1
Parent bin: Vesicle trafficking > exocytic trafficking > exocytosis regulation
Child terms with annotated genes: Vesicle trafficking > exocytic trafficking > exocytosis regulation > Exocyst-associated SCD complex > component SCD1 (1); Vesicle trafficking > exocytic trafficking > exocytosis regulation > Exocyst-associated SCD complex > component SCD2 (6)
